A KEGG organism pathway
Organism: Carbonicoccus niuqiaonis (Prokaryotes > Bacteria > Actinomycetota > Carbonicoccus)
Genes are placed on KEGG's reference pathway by orthology. The organism may not use every step.
Only part of this genome's gene assignments is listed here.

## Reactions
- Glycine => Ammonia. Glycine + Tetrahydrofolate + NAD+ <=> 5,10-Methylenetetrahydrofolate + Ammonia + CO2 + NADH + H+ (R01221, EC 1.4.1.27). Catalysed by glycine cleavage system T protein (aminomethyltransferase): gcvT (ACQBAU_05895).
- L-Glutamate => L-Glutamine. ATP + L-Glutamate + Ammonia <=> ADP + Orthophosphate + L-Glutamine (R00253, EC 6.3.1.2). Catalysed by glutamine synthetase: glnA (ACQBAU_05785).
- Acetate => Acetyl-CoA. ATP + Acetate + CoA <=> AMP + Diphosphate + Acetyl-CoA (R00235, EC 6.2.1.1). Catalysed by acetyl-CoA synthetase: acs (ACQBAU_02300).

This pathway is Glyoxylate and dicarboxylate metabolism - Carbonicoccus niuqiaonis.
KEGG pathway cnu00630
Class: Metabolism > Carbohydrate metabolism
